# Starch and sucrose metabolism - Telmatherina bonti
KEGG pathway tbt00500
Organism: Telmatherina bonti
Projected from a reference pathway through KEGG orthologs, so not all of it need apply to this organism.
Only part of this genome's gene assignments is listed here.
Class: Metabolism > Carbohydrate metabolism

[Reactions]
  D-Glucose 1-phosphate <=> D-Glucose 6-phosphate (R08639, EC 5.4.2.2). Catalysed by phosphoglucomutase: LOC306758717 (306758717), pgm1 (306759709).
  D-Glucose => D-Glucose 6-phosphate. ATP + D-Glucose <=> ADP + D-Glucose 6-phosphate (R00299, EC 2.7.1.1). Catalysed by hexokinase: hk1 (306759060), LOC306761348 (306761348), hk2 (306764857), LOC306772194 (306772194), LOC306774634 (306774634).
  D-Glucose 6-phosphate => D-Glucose. D-Glucose 6-phosphate + H2O <=> D-Glucose + Orthophosphate (R00303, EC 3.1.3.9). Catalysed by glucose-6-phosphatase: LOC306766082 (306766082), g6pc1a.2 (306771849), g6pc1a.1 (306771850), g6pc3 (306771927).
  D-Glucose 1-phosphate => alpha-D-Glucose 1,6-bisphosphate. 3-Phospho-D-glyceroyl phosphate + D-Glucose 1-phosphate <=> 3-Phospho-D-glycerate + alpha-D-Glucose 1,6-bisphosphate (R01660, EC 2.7.1.106). Catalysed by glucose-1,6-bisphosphate synthase: pgm2l1 (306760458).
  UDP-glucose => D-Glucose 1-phosphate. UDP-glucose + H2O <=> UMP + D-Glucose 1-phosphate (R00287, EC 3.6.1.9). Catalysed by ectonucleotide pyrophosphatase/phosphodiesterase family member 1/3: LOC306769827 (306769827).
  D-Fructose => D-Fructose 6-phosphate. ATP + D-Fructose <=> ADP + D-Fructose 6-phosphate (R00760, EC 2.7.1.1). Catalysed by hexokinase: hk1, LOC306761348, hk2, LOC306772194, LOC306774634.
